Human immunodeficiency virus 1 infection - Mustela lutreola (European mink)
KEGG pathway mlk05170
Organism: Mustela lutreola (European mink) (Eukaryotes > Animals > Mammals > Carnivora)
Derived from the reference map by orthology, which does not show that the pathway is active here.
Class: Human Diseases > Infectious disease: viral

Interactions and regulation (reference wiring, genes placed by orthology)
  Key: -> activation, -| inhibition, => induced expression, =| repressed expression, --- binding, -+- dissociation, ..> indirect effect, -/- lost interaction, ... state change.
  BTRC group (BTRC, FBXW11, SKP1, CUL1, RBX1, 131831521 [FBXW1_11], 131827695 [SKP1]) -| CD4 (ubiquitination)
  CXCR4 -> GNAI3 group (GNAI3, GNAI2, GNAI1, GNAO1); GNAQ/GNA11; GNB1 group (GNB1, GNB2, GNB3, GNB4, GNB5, GNG2, GNG3, GNG4, GNG5, GNG7, GNG8, GNG10, GNG11, GNG14, GNG13, GNGT1, GNGT2, 131828138 [GNG5], 131838003 [GNG12])
  CXCR4 -> TNF (indirect effect)
  GNAI3 group -> PIK3CD group (PIK3CD, PIK3CB, PIK3CA, PIK3R3, PIK3R2, PIK3R1)
  PIK3CD group -> PTK2; HRAS group (HRAS, KRAS, NRAS, 131810524 [NRAS])
  PIK3CD group -> Phosphatidylinositol-3,4,5-trisphosphate
  Phosphatidylinositol-3,4,5-trisphosphate -> AKT3/AKT2/AKT1
  AKT3/AKT2/AKT1 -| BAD (phosphorylation)
  AKT3/AKT2/AKT1 -> MTOR; NFKB1/RELA (indirect effect)
  MTOR -> RPS6KB2/RPS6KB1 (phosphorylation)
  NFKB1/RELA -> FOS/JUN (indirect effect)
  PTK2 -> PTK2B
  PTK2B --- PXN; CRKL/CRK
  HRAS group -> RAF1
  RAF1 -> MAP2K1/MAP2K2 (phosphorylation)
  MAP2K1/MAP2K2 -> MAPK1/MAPK3 (phosphorylation)
  GNAQ/GNA11 -> PLCG1/PLCG2
  PLCG1/PLCG2 -> D-myo-Inositol 1,4,5-trisphosphate; Diacylglycerol
  Diacylglycerol -> PRKCA/PRKCB/PRKCG (indirect effect)
  D-myo-Inositol 1,4,5-trisphosphate -> ITPR1/ITPR2/ITPR3
  TNF -> TNFRSF1B
  TNFRSF1B -| BCL2L1 (indirect effect)
  GNB1 group -> RAC1/RAC2/RAC3
  RAC1/RAC2/RAC3 -> PAK1 group (PAK1, PAK2, PAK3, PAK4, PAK5, PAK6)
  PAK1 group -> LIMK1/LIMK2
  LIMK1/LIMK2 -> CFL1/CFL2
  131823851 [CCR5] -> GNAI3 group; GNAQ/GNA11; GNB1 group
  131823851 [CCR5] -> TNF (indirect effect)
  Calcium cation -> CALM2 group (CALM2, CALML6, CALM3, CALML4, CALM1, 131838058 [CALM], 131839863 [CALM]); PRKCA/PRKCB/PRKCG
  CALM2 group --- PPP3CB group (PPP3CB, PPP3CA, PPP3CC, PPP3R2)
  PPP3CB group -> NFATC1 group (NFATC1, NFATC2, NFATC3, NFATC4, 131838931 [NFATC3]) (dephosphorylation)
  TLR2 -> MYD88
  MYD88 -> the complex of IRAK1 + IRAK4
  the complex of IRAK1 + IRAK4 -> TRAF6
  TRAF6 -> the complex of MAP3K7 + TAB1 + TAB2
  the complex of MAP3K7 + TAB1 + TAB2 -> CHUK/IKBKB/IKBKG
  the complex of MAP3K7 + TAB1 + TAB2 -> MAPK1/MAPK3; MAPK13 group (MAPK13, MAPK14, MAPK12, MAPK11); MAPK8/MAPK10/MAPK9 (indirect effect)
  MAPK13 group -> FOS/JUN
  FOS/JUN => TNF
  TLR4 -> MYD88
  NFKB1/RELA => 131812130 [IFNA] group (131812130 [IFNA], 131812466 [IFNA], 131812513 [IFNA], 131812526 [IFNA], 131812530 [IFNA], 131812531 [IFNA], 131812533 [IFNA], 131812535 [IFNA], 131812554 [IFNA], 131812572 [IFNA], 131812581 [IFNA], 131812595 [IFNA], 131812613 [IFNA], 131812617 [IFNA], 131812618 [IFNA], 131812658 [IFNA], 131812659 [IFNA], 131812838 [IFNA]); IFNB1; TNF
  CGAS -> Cyclic GMP-AMP
  Cyclic GMP-AMP -> STING1
  STING1 -> TBK1
  TBK1 -> IRF3 (phosphorylation)
  IRF3 => 131812130 [IFNA] group; IFNB1; SAMHD1; BST2
  TNF -> TNFRSF1A
  TNFRSF1A -> the complex of RIPK1 + TRADD + TRAF5; the complex of FADD + TRADD
  the complex of FADD + TRADD -> CASP8
  CASP8 -> CASP3; BID
  BID -> BAX; BAK1
  BAK1 -> 131829521 [CYC]/131833963 [CYC]/131834139 [CYC]
  131829521 [CYC]/131833963 [CYC]/131834139 [CYC] -> CASP9
  CASP9 -> CASP3
  BAX -> 131829521 [CYC]/131833963 [CYC]/131834139 [CYC]
  the complex of RIPK1 + TRADD + TRAF5 + TRAF2 -> CHUK/IKBKB/IKBKG; MAP2K3/MAP2K6; MAP2K7
  MAP2K7 -> MAPK8/MAPK10/MAPK9 (phosphorylation)
  MAPK8/MAPK10/MAPK9 -> FOS/JUN
  MAP2K3/MAP2K6 -> MAPK13 group (phosphorylation)
  FASLG -> FAS
  FAS -> the complex of FADD + TRADD
  BAD -| BCL2
  BCL2 -| BAX; BAK1
  the complex of CUL4A/CUL4B + DDB1/131836508 [DDB1] + DCAF1 -> ATM/ATR (indirect effect)
  ATM/ATR -> CHEK1 (phosphorylation)
  CHEK1 -> WEE1/WEE2 (phosphorylation)
  CHEK1 -| CDC25C (phosphorylation)
  CDC25C -> CDK1 (dephosphorylation)
  WEE1/WEE2 -| CDK1 (phosphorylation)
  CD247 group (CD247, 131836598 [CD3E], 131836608 [CD3G], 131836621 [CD3D]) -| FASLG (indirect effect)
  the complex of TAP1/TAP2 + TAPBP --- the complex of PDIA3 + CALR
  the complex of PDIA3 + CALR --- 131832674 [MHC1] group (131832674 [MHC1], 131833285 [MHC1], 131834381 [MHC1], 131834384 [MHC1], 131834396 [MHC1])
  131832674 [MHC1] group --- B2M
  131832674 [MHC1] group ... 131832674 [MHC1] group
  131832674 [MHC1] group --- AP1B1 group (AP1B1, AP1G1, AP1G2, AP1M2, AP1M1, AP1S1, AP1S2, AP1S3)

Genes
  PIK3CD (131809015): phosphatidylinositol 4,5-bisphosphate 3-kinase catalytic subunit delta isoform isoform X1 [K00922; EC 2.7.1.153]
  PIK3CB (131824589): phosphatidylinositol 4,5-bisphosphate 3-kinase catalytic subunit beta isoform isoform X1 [K00922; EC 2.7.1.153]
  PIK3CA (131824847): phosphatidylinositol 4,5-bisphosphate 3-kinase catalytic subunit alpha isoform [K00922; EC 2.7.1.153]
  PLCG1 (131807620): 1-phosphatidylinositol 4,5-bisphosphate phosphodiesterase gamma-1 isoform X1 [K01116; EC 3.1.4.11]
  CDK1 (131828931): cyclin-dependent kinase 1 [K02087; EC 2.7.11.22, 2.7.11.23]
  BAD (131814653): bcl2-associated agonist of cell death [K02158]
  BAX (131817775): apoptosis regulator BAX [K02159]
  BCL2 (131811845): apoptosis regulator Bcl-2 isoform X1 [K02161]
  CALM2 (131808503): calmodulin-2 [K02183]
  CALML6 (131810396): calmodulin-like protein 6 [K02183]
  CALM3 (131817928): calmodulin-3 [K02183]
  CALML4 (131835976): calmodulin-like protein 4 isoform X1 [K02183]
  CALM1 (131836771): calmodulin-1 isoform X1 [K02183]
  131838058: calmodulin-like protein 3 [K02183]
  131839863: calmodulin-like [K02183]
  CASP3 (131820467): caspase-3 [K02187; EC 3.4.22.56]
  CHEK1 (131838215): serine/threonine-protein kinase Chk1 isoform X1 [K02216; EC 2.7.11.1]
  FADD (131817074): FAS-associated death domain protein isoform X1 [K02373]
  NFKB1 (131829855): nuclear factor NF-kappa-B p105 subunit isoform X1 [K02580]
  PIK3R3 (131810162): phosphatidylinositol 3-kinase regulatory subunit gamma isoform X1 [K02649]
  PIK3R2 (131823754): phosphatidylinositol 3-kinase regulatory subunit beta [K02649]
  PIK3R1 (131832309): phosphatidylinositol 3-kinase regulatory subunit alpha isoform X1 [K02649]
  PRKCA (131815964): protein kinase C alpha type [K02677; EC 2.7.11.13]
  HRAS (131818337): GTPase HRas isoform X1 [K02833]
  RIPK1 (131834461): receptor-interacting serine/threonine-protein kinase 1 [K02861; EC 2.7.11.1]
  131827695: S-phase kinase-associated protein 1 [K03094]
  SKP1 (131832040): S-phase kinase-associated protein 1 [K03094]
  TNF (131834372): tumor necrosis factor isoform X1 [K03156]
  TNFRSF1A (131838434): tumor necrosis factor receptor superfamily member 1A [K03158]
  TRADD (131817910): tumor necrosis factor receptor type 1-associated DEATH domain protein isoform X1 [K03171]
  TRAF2 (131812685): TNF receptor-associated factor 2 isoform X1 [K03173; EC 2.3.2.27]
  TRAF6 (131811444): TNF receptor-associated factor 6 [K03175; EC 2.3.2.27]
  CUL1 (131829905): cullin-1 [K03347]
  BTRC (131828523): F-box/WD repeat-containing protein 1A isoform X1 [K03362]
  131831521: F-box and WD-40 domain protein 1/11 [K03362]
  FBXW11 (131831911): F-box/WD repeat-containing protein 11 isoform X1 [K03362]
  RBX1 (131839520): E3 ubiquitin-protein ligase RBX1 isoform X1 [K03868; EC 2.3.2.32]
  ELOC (131826701): elongin-C [K03872]
  ELOB (131819776): elongin-B [K03873]
  131823851: C-C chemokine receptor type 5 [K04180]
  CXCR4 (131826966): C-X-C chemokine receptor type 4 [K04189]
  GNG14 (131823580): putative guanine nucleotide-binding protein G(I)/G(S)/G(O) subunit gamma-14 [K04347]
  131838003: guanine nucleotide-binding protein G(I)/G(S)/G(O) subunit gamma-12-like [K04347]
  PPP3CB (131828824): serine/threonine-protein phosphatase 2B catalytic subunit beta isoform isoform X1 [K04348; EC 3.1.3.16]
  PPP3CA (131829901): protein phosphatase 3 catalytic subunit alpha isoform X1 [K04348; EC 3.1.3.16]
  PPP3CC (131834170): serine/threonine-protein phosphatase 2B catalytic subunit gamma isoform isoform X1 [K04348; EC 3.1.3.16]
  RAF1 (131824239): RAF proto-oncogene serine/threonine-protein kinase isoform X1 [K04366; EC 2.7.11.1]
  MAP2K1 (131835957): dual specificity mitogen-activated protein kinase kinase 1 isoform X1 [K04368; EC 2.7.12.2]
  MAP2K2 (131823312): dual specificity mitogen-activated protein kinase kinase 2 [K04369; EC 2.7.12.2]
  MAPK1 (131811758): mitogen-activated protein kinase 1 [K04371; EC 2.7.11.24]
  MAPK3 (131820131): mitogen-activated protein kinase 3 [K04371; EC 2.7.11.24]
  FOS (131836857): protein c-Fos [K04379]
  FASLG (131814928): tumor necrosis factor ligand superfamily member 6 [K04389]
  FAS (131830067): tumor necrosis factor receptor superfamily member 6 [K04390]
  RAC1 (131819826): ras-related C3 botulinum toxin substrate 1 isoform X1 [K04392]
  CASP8 (131827572): caspase-8 isoform X1 [K04398; EC 3.4.22.61]
  CASP9 (131809520): caspase-9 isoform X1 [K04399; EC 3.4.22.62]
  TAB1 (131839494): TGF-beta-activated kinase 1 and MAP3K7-binding protein 1 isoform X1 [K04403]
  TAB2 (131833695): TGF-beta-activated kinase 1 and MAP3K7-binding protein 2 isoform X1 [K04404]
  PAK1 (131840354): serine/threonine-protein kinase PAK 1 [K04409; EC 2.7.11.1]
  PAK2 (131824683): serine/threonine-protein kinase PAK 2 isoform X1 [K04410; EC 2.7.11.1]
  MAP3K7 (131833596): mitogen-activated protein kinase kinase kinase 7 isoform X1 [K04427; EC 2.7.11.25]
  MAP2K7 (131823426): dual specificity mitogen-activated protein kinase kinase 7 isoform X1 [K04431; EC 2.7.12.2]
  MAP2K3 (131816095): dual specificity mitogen-activated protein kinase kinase 3 [K04432; EC 2.7.12.2]
  MAP2K6 (131816040): dual specificity mitogen-activated protein kinase kinase 6 isoform X1 [K04433; EC 2.7.12.2]
  CRKL (131811098): crk-like protein [K04438]
  CRK (131816057): adapter molecule crk isoform X1 [K04438]
  MAPK8 (131828723): mitogen-activated protein kinase 8 isoform X1 [K04440; EC 2.7.11.24]
  MAPK10 (131831160): mitogen-activated protein kinase 10 isoform X1 [K04440; EC 2.7.11.24]
  MAPK9 (131832665): mitogen-activated protein kinase 9 isoform X1 [K04440; EC 2.7.11.24]
  MAPK13 (131834189): mitogen-activated protein kinase 13 isoform X1 [K04441; EC 2.7.11.24]
  MAPK14 (131834191): mitogen-activated protein kinase 14 isoform X1 [K04441; EC 2.7.11.24]
  MAPK12 (131839655): mitogen-activated protein kinase 12 isoform X1 [K04441; EC 2.7.11.24]
  MAPK11 (131839656): mitogen-activated protein kinase 11 [K04441; EC 2.7.11.24]
  NFATC1 (131810821): nuclear factor of activated T-cells, cytoplasmic 1 isoform X1 [K04446]
  JUN (131809019): transcription factor Jun [K04448]
  AKT3 (131815063): RAC-gamma serine/threonine-protein kinase isoform X1 [K04456; EC 2.7.11.1]
  AKT2 (131817507): RAC-beta serine/threonine-protein kinase isoform X1 [K04456; EC 2.7.11.1]
  AKT1 (131837056): RAC-alpha serine/threonine-protein kinase [K04456; EC 2.7.11.1]
  CHUK (131828549): inhibitor of nuclear factor kappa-B kinase subunit alpha isoform X1 [K04467; EC 2.7.11.10]
  GNAO1 (131818465): guanine nucleotide-binding protein G(o) subunit alpha isoform X1 [K04534]
  GNB1 (131808851): guanine nucleotide-binding protein G(I)/G(S)/G(T) subunit beta-1 [K04536]
  GNB2 (131819170): guanine nucleotide-binding protein G(I)/G(S)/G(T) subunit beta-2 [K04537]
  GNB4 (131824844): guanine nucleotide-binding protein subunit beta-4 [K04538]
  GNB5 (131836300): guanine nucleotide-binding protein subunit beta-5 isoform X1 [K04539]
  GNG3 (131814104): guanine nucleotide-binding protein G(I)/G(S)/G(O) subunit gamma-3 [K04540]
  GNG4 (131829051): guanine nucleotide-binding protein G(I)/G(S)/G(O) subunit gamma-4 [K04541]
  GNG5 (131810292): guanine nucleotide-binding protein G(I)/G(S)/G(O) subunit gamma-5 [K04542]
  131828138: guanine nucleotide-binding protein G(I)/G(S)/G(O) subunit gamma-5-like [K04542]
  GNG7 (131823267): guanine nucleotide-binding protein G(I)/G(S)/G(O) subunit gamma-7 [K04543]
  GNG8 (131818745): guanine nucleotide-binding protein G(I)/G(S)/G(O) subunit gamma-8 [K04544]
  GNG10 (131812092): guanine nucleotide-binding protein G(I)/G(S)/G(O) subunit gamma-10 [K04545]
  GNG11 (131829388): guanine nucleotide-binding protein G(I)/G(S)/G(O) subunit gamma-11 [K04546]
  GNG13 (131820002): guanine nucleotide-binding protein G(I)/G(S)/G(O) subunit gamma-13 [K04547]
  GNGT1 (131829387): guanine nucleotide-binding protein G(T) subunit gamma-T1 [K04548]
  GNGT2 (131815902): guanine nucleotide-binding protein G(I)/G(S)/G(O) subunit gamma-T2 [K04549]
  BCL2L1 (131807889): bcl-2-like protein 1 isoform X1 [K04570]
  GNAI3 (131810079): guanine nucleotide-binding protein G(i) subunit alpha-3 [K04630]
  GNAI2 (131823969): guanine nucleotide-binding protein G(i) subunit alpha-2 [K04630]
  GNAI1 (131829305): guanine nucleotide-binding protein G(i) subunit alpha-1 isoform X1 [K04630]
  GNAQ (131812467): guanine nucleotide-binding protein G(q) subunit alpha [K04634]
  GNA11 (131823276): guanine nucleotide-binding protein subunit alpha-11 [K04635]
  RPS6KB2 (131816533): ribosomal protein S6 kinase beta-2 isoform X1 [K04688; EC 2.7.11.1]
  RPS6KB1 (131816894): ribosomal protein S6 kinase beta-1 isoform X1 [K04688; EC 2.7.11.1]
  BID (131838342): BH3-interacting domain death agonist [K04726]
  ATM (131835390): serine-protein kinase ATM [K04728; EC 2.7.11.1]
  MYD88 (131824370): myeloid differentiation primary response protein MyD88 isoform X1 [K04729]
  IRAK1 (131820794): interleukin-1 receptor-associated kinase 1 isoform X1 [K04730; EC 2.7.11.1]
  IRAK4 (131838863): interleukin-1 receptor-associated kinase 4 isoform X1 [K04733; EC 2.7.11.1]
  NFKBIA (131836470): NF-kappa-B inhibitor alpha [K04734]
  RELA (131815578): transcription factor p65 [K04735]
  ITPR1 (131824160): inositol 1,4,5-trisphosphate receptor type 1 isoform X1 [K04958]
  ITPR2 (131838936): inositol 1,4,5-trisphosphate receptor type 2 [K04959]
  ITPR3 (131834230): inositol 1,4,5-trisphosphate receptor type 3 isoform X1 [K04960]
  TNFRSF1B (131809080): tumor necrosis factor receptor superfamily member 1B isoform X1 [K05141]
  TBK1 (131839098): serine/threonine-protein kinase TBK1 isoform X1 [K05410; EC 2.7.11.10]
  IRF3 (131817460): interferon regulatory factor 3 [K05411]
  131812130: interferon alpha-1/2-like [K05414]
  131812466: interferon alpha-1/2-like [K05414]
  131812513: interferon alpha-1/2-like [K05414]
  131812526: interferon alpha-14-like [K05414]
  131812530: interferon alpha-1/2-like [K05414]
  131812531: interferon alpha-1/2-like [K05414]
  131812533: interferon alpha-1/2-like [K05414]
  131812535: interferon alpha-1/2-like [K05414]
  131812554: interferon alpha-3-like [K05414]
  131812572: interferon alpha-1/2-like [K05414]
  131812581: interferon alpha-1/2-like [K05414]
  131812595: interferon alpha-1/2-like [K05414]
  131812613: interferon alpha-1/2-like [K05414]
  131812617: interferon alpha-1/2-like [K05414]
  131812618: interferon alpha-1/2-like [K05414]
  131812658: interferon alpha-1/2-like [K05414]
  131812659: interferon alpha-1/2-like [K05414]
  131812838: interferon alpha-1/2-like [K05414]
  IFNB1 (131813182): interferon beta [K05415]
  TAP1 (131834271): ATP-binding cassette, subfamily B (MDR/TAP), member 2 [K05653; EC 7.4.2.14]
  TAP2 (131834272): ATP-binding cassette, subfamily B (MDR/TAP), member 3 [K05654; EC 7.4.2.14]
  PTK2 (131826363): focal adhesion kinase 1 isoform X1 [K05725; EC 2.7.10.2]
  PAK3 (131821335): serine/threonine-protein kinase PAK 3 isoform X1 [K05733; EC 2.7.11.1]
  PAK4 (131817960): serine/threonine-protein kinase PAK 4 [K05734; EC 2.7.11.1]
  PAK6 (131836104): serine/threonine-protein kinase PAK 6 [K05735; EC 2.7.11.1]
  PAK5 (131808081): serine/threonine-protein kinase PAK 5 [K05736; EC 2.7.11.1]
  LIMK1 (131819692): LIM domain kinase 1 isoform X1 [K05743; EC 2.7.11.1]
  LIMK2 (131811804): LIM domain kinase 2 isoform X1 [K05744; EC 2.7.11.1]
  PXN (131810869): paxillin isoform X1 [K05760]
  CFL1 (131815757): cofilin-1 isoform X1 [K05765]
  CFL2 (131836460): cofilin-2 [K05765]
  PLCG2 (131818792): 1-phosphatidylinositol 4,5-bisphosphate phosphodiesterase gamma-2 [K05859; EC 3.1.4.11]
  CDC25C (131832093): M-phase inducer phosphatase 3 isoform X1 [K05867; EC 3.1.3.48]
  131832262: G2\/mitotic-specific cyclin-B1 [K05868]
  CCNB1 (131832312): G2/mitotic-specific cyclin-B1 [K05868]
  PTK2B (131833269): protein-tyrosine kinase 2-beta isoform X1 [K05871; EC 2.7.10.2]
  PPP3R2 (131812695): calcineurin subunit B type 2 [K06268]
  131836621: T-cell surface glycoprotein CD3 delta chain [K06450]
  131836598: T-cell surface glycoprotein CD3 epsilon chain isoform X1 [K06451]
  131836608: T-cell surface glycoprotein CD3 gamma chain [K06452]
  CD247 (131814729): T-cell surface glycoprotein CD3 zeta chain isoform X1 [K06453]
  CD4 (131838466): T-cell surface glycoprotein CD4 isoform X1 [K06454]
  WEE1 (131809107): wee1-like protein kinase isoform X1 [K06632; EC 2.7.11.1]
  WEE2 (131830219): wee1-like protein kinase 2 [K06632; EC 2.7.11.1]
  ATR (131825052): serine/threonine-protein kinase ATR isoform X1 [K06640; EC 2.7.11.1]
  BST2 (131823728): bone marrow stromal cell antigen 2 [K06731]
  131832674: H-2 class I histocompatibility antigen, Q10 alpha chain-like isoform X1 [K06751]
  131833285: patr class I histocompatibility antigen, alpha chain E-like [K06751]
  131834381: DLA class I histocompatibility antigen, A9/A9 alpha chain-like isoform X1 [K06751]
  131834384: DLA class I histocompatibility antigen, A9/A9 alpha chain-like isoform X1 [K06751]
  131834396: HLA class I histocompatibility antigen, alpha chain G-like isoform X1 [K06751]
  MTOR (131810411): serine/threonine-protein kinase mTOR [K07203; EC 2.7.11.1]
  IKBKB (131820342): inhibitor of nuclear factor kappa-B kinase subunit beta isoform X1 [K07209; EC 2.7.11.10]
  IKBKG (131822182): NF-kappa-B essential modulator isoform X1 [K07210]
  GNB3 (131838470): guanine nucleotide-binding protein G(I)/G(S)/G(T) subunit beta-3 [K07825]
  GNG2 (131836560): guanine nucleotide-binding protein G(I)/G(S)/G(O) subunit gamma-2 [K07826]
  KRAS (131838926): GTPase KRas isoform X1 [K07827]
  NRAS (131810307): GTPase NRas isoform X1 [K07828]
  131810524: LOW QUALITY PROTEIN: GTPase NRas-like [K07828]
  RAC2 (131839444): ras-related C3 botulinum toxin substrate 2 isoform X1 [K07860]
  RAC3 (131816825): ras-related C3 botulinum toxin substrate 3 isoform X1 [K07861]
  B2M (131836222): beta-2-microglobulin [K08055]
  PDIA3 (131836204): protein disulfide-isomerase A3 [K08056; EC 5.3.4.1]
  CALR (131823596): calreticulin [K08057]
  TAPBP (131834248): TAP binding protein (tapasin) [K08058]
  131829521: cytochrome c [K08738]
  131833963: cytochrome c [K08738]
  131834139: cytochrome c [K08738]
  TRAF5 (131815325): TNF receptor-associated factor 5 isoform X1 [K09849]
  TLR2 (131831467): toll-like receptor 2 [K10159]
  TLR4 (131812598): toll-like receptor 4 isoform X1 [K10160]
  CUL4A (131814045): cullin-4A [K10609]
  CUL4B (131822144): cullin-4B isoform X1 [K10609]
  DDB1 (131813499): DNA damage-binding protein 1 [K10610]
  131836508: DNA damage-binding protein 1 [K10610]
  RNF7 (131825060): RING-box protein 2 [K10611]
  CUL5 (131835296): cullin 5 [K10612]
  DCAF1 (131823982): DDB1- and CUL4-associated factor 1 [K11789; EC 2.7.11.1]
  AP1G1 (131817419): AP-1 complex subunit gamma-1 [K12391]
  AP1G2 (131836372): AP-1 complex subunit gamma-1 [K12391]
  AP1B1 (131810860): AP-1 complex subunit beta-1 [K12392]
  AP1M2 (131823525): AP-1 complex subunit mu [K12393]
  AP1M1 (131823695): AP-1 complex subunit mu [K12393]
  AP1S1 (131820124): AP-1 complex subunit sigma 1/2 [K12394]
  AP1S2 (131822177): AP-1 complex subunit sigma 1/2 [K12394]
  AP1S3 (131827392): AP-1 complex subunit sigma-3 [K12395]
  STING1 (131832121): stimulator of interferon genes protein [K12654]
  BAK1 (131834235): bcl-2 homologous antagonist/killer isoform X1 [K14021]
  NFATC2 (131807426): nuclear factor of activated T-cells, cytoplasmic 2 isoform X1 [K17332]
  NFATC3 (131818512): nuclear factor of activated T-cells, cytoplasmic 3 isoform X1 [K17333]
  131838931: LOW QUALITY PROTEIN: nuclear factor of activated T-cells, cytoplasmic 3-like [K17333]
  NFATC4 (131836414): nuclear factor of activated T-cells, cytoplasmic 4 isoform X1 [K17334]
  CGAS (131834176): cyclic GMP-AMP synthase [K17834; EC 2.7.7.86]
  PRKCB (131819600): protein kinase C beta type isoform X1 [K19662; EC 2.7.11.13]
  PRKCG (131818861): protein kinase C gamma type [K19663; EC 2.7.11.13]
  CCNB2 (131835871): G2/mitotic-specific cyclin-B2 isoform X1 [K21770]
  CCNB3 (131821853): G2/mitotic-specific cyclin-B3 isoform X1 [K21771]
  SAMHD1 (131807715): deoxynucleoside triphosphate triphosphohydrolase SAMHD1 [K22544; EC 3.1.5.-]
  TAPBPL (131838436): tapasin-related protein [K28445]
